Flavobacteriaceae bacterium ZY171143
====================================

Carbohydrate-active enzymes of this genome, by CAZy family (locus or protein name [GenBank protein]).
Taxonomy ID: 1871037
Lineage: cellular organisms; Bacteria; Pseudomonadati; FCB group; Bacteroidota/Chlorobiota group; Bacteroidota; Flavobacteriia; Flavobacteriales; Flavobacteriaceae; unclassified Flavobacteriaceae
Glycoside Hydrolases (GH) in 13 proteins; GlycosylTransferases (GT) in 45 proteins; Carbohydrate Esterases (CE) in 2 proteins; Carbohydrate-Binding Modules (CBM) in 3 proteins

GH3 (1): J9309_09035 [QTV04940.1]
GH12 (1): J9309_09955 [QTV05112.1]
GH13 (3): J9309_06685 [QTV06983.1]; J9309_06680 [QTV06982.1]; J9309_06665 [QTV06979.1]
GH24 (1): J9309_01605 [QTV06072.1]
GH25 (1): J9309_00280 [QTV05824.1]
GH31 (1): J9309_06675 [QTV06981.1]
GH65 (1): J9309_06660 [QTV06978.1]
GH73+CBM50 (1): J9309_10260 [QTV05162.1]
GH97 (1): J9309_06670 [QTV06980.1]
GH109 (1): J9309_12700 [QTV05611.1]
GH171 (1): J9309_09150 [QTV04955.1]
GT2 (19): J9309_06935 [QTV04556.1]; J9309_05055 [QTV06687.1]; J9309_04180 [QTV06530.1]; J9309_10505 [QTV05204.1]; J9309_04715 [QTV06630.1]; J9309_04720 [QTV06631.1]; J9309_06895 [QTV04548.1]; J9309_07130 [QTV04593.1]; J9309_04680 [QTV06623.1]; J9309_07075 [QTV04582.1]; J9309_07215 [QTV04609.1]; J9309_07140 [QTV04595.1]; J9309_06940 [QTV04557.1]; J9309_10480 [QTV05199.1]; J9309_06975 [QTV04564.1]; J9309_10500 [QTV05203.1]; J9309_12490 [QTV05571.1]; J9309_10810 [QTV07085.1]; J9309_06985 [QTV04566.1]
GT4 (13): J9309_03745 [QTV06453.1]; J9309_04695 [QTV06626.1]; J9309_05065 [QTV06689.1]; J9309_05070 [QTV06690.1]; J9309_07105 [QTV04588.1]; J9309_04690 [QTV06625.1]; J9309_07125 [QTV04592.1]; J9309_04665 [QTV06620.1]; J9309_02075 [QTV06152.1]; J9309_07070 (fragment) [QTV07055.1]; J9309_09045 (BshA) [QTV07070.1]; J9309_04675 [QTV06622.1]; J9309_02190 [QTV06173.1]
GT5 (1): J9309_05145 (fragment) [QTV06704.1]
GT9 (1): J9309_10475 [QTV07081.1]
GT19 (1): J9309_05775 (LpxB) [QTV06823.1]
GT28 (1): J9309_02570 (MurG) [QTV06235.1]
GT30 (1): J9309_01975 [QTV06133.1]
GT32 (1): J9309_06960 [QTV04561.1]
GT51 (2): J9309_05275 [QTV06727.1]; J9309_00585 (MtgA) [QTV05880.1]
GT119 (2): J9309_01340 (RodA) [QTV06020.1]; J9309_02575 [QTV06236.1]
GT122 (1): J9309_07135 [QTV04594.1]
GTnc (2): J9309_07410 [QTV04644.1]; J9309_00345 [QTV05837.1]
CE11 (1): J9309_12815 [QTV05633.1]
CE14 (1): J9309_12955 (Bshb1) [QTV05660.1]
CBM50 (1): J9309_07700 (LysM) [QTV04694.1]
CBM50+CBM50+CBM50+CBM50 (1): J9309_06465 [QTV06945.1]